Cobalamin transport and metabolism - Alexandromys fortis (reed vole)
KEGG pathway mfot04980
Organism: Alexandromys fortis (reed vole) (Eukaryotes > Animals > Mammals > Rodents)
Derived from the reference map by orthology, which does not show that the pathway is active here.
Class: Organismal Systems > Digestive system

Interactions and regulation (reference wiring, genes placed by orthology)
Hcfc1 induces expression of Mmachc.
Mmab activates Cob(II)alamin by binding.
Cobamide coenzyme activates Mmut.
Cobamide coenzyme binds Mmaa.
Mmaa binds Mmut.
Cblif binds Cyanocobalamin/Methylcobalamin/Cobamide coenzyme.
Tcn2 binds Cyanocobalamin/Methylcobalamin/Cobamide coenzyme.
Tcn2 binds Cd320.
Cd320 binds Tcn2.
Tcn2 dissociates from Cyanocobalamin/Methylcobalamin/Cobamide coenzyme.
Hydroxocobalamin/Cyanocobalamin/Methylcobalamin activates Mmachc by binding.
Cob(II)alamin binds Mmadhc.
Cob(II)alamin activates Mmadhc by binding.
Mmadhc changes state to Cob(II)alamin.
[Methionine synthase]-cob(II)alamin activates Mtrr by binding.

Genes
Mtr (126501561): methionine synthase [K00548; EC 2.1.1.13]
Mtrr (126503181): methionine synthase reductase [K00597; EC 1.16.1.8]
Mmab (126487990): corrinoid adenosyltransferase MMAB isoform X1 [K00798; EC 2.5.1.17]
Mmut (126486826): methylmalonyl-CoA mutase, mitochondrial [K01847; EC 5.4.99.2]
Abcd4 (126515128): lysosomal cobalamin transporter ABCD4 isoform X1 [K05678; EC 7.6.2.8]
Cd320 (126494053): CD320 antigen [K06734]
Mmaa (126513251): GTPase [K07588; EC 3.6.5.-]
Prdx1 (126494144): peroxiredoxin-1 [K13279; EC 1.11.1.24]
126513797: peroxiredoxin-1-like [K13279; EC 1.11.1.24]
Cblif (126498674): gastric intrinsic factor [K14615]
Lmbrd1 (126496951): lysosomal cobalamin transport escort protein LMBD1 [K14617]
Mmachc (126494526): LOW QUALITY PROTEIN: cyanocobalamin reductase / alkylcobalamin dealkylase [K14618; EC 1.16.1.6, 2.5.1.151]
Tcn2 (126500778): transcobalamin-2 [K14619]
Hcfc1 (126490220): host cell factor 1 [K14966]
Thap11 (126502877): THAP domain-containing protein 11 [K23211]
Mmadhc (126500217): cobalamin trafficking protein CblD [K26006]
